A KEGG organism pathway
Organism: Parasphingorhabdus cellanae (Prokaryotes > Bacteria > Alphaproteobacteria > Parasphingorhabdus)
Genes are placed on KEGG's reference pathway by orthology. The organism may not use every step.

Reactions
Palmitoyl-CoA => Hexadecanoic acid. Palmitoyl-CoA + H2O <=> CoA + Hexadecanoic acid (R01274, EC 3.1.2.2, 3.1.2.20, 3.1.2.-). Catalysed by acyl-CoA thioesterase I: J4G78_03760; acyl-CoA thioesterase II: J4G78_16465; acyl-CoA thioesterase: J4G78_08870.
Stearoyl-CoA => Oleoyl-CoA. Stearoyl-CoA + 2 Ferrocytochrome b5 + Oxygen + 2 H+ <=> Oleoyl-CoA + 2 Ferricytochrome b5 + 2 H2O (R02222, EC 1.14.19.1). Catalysed by stearoyl-CoA desaturase (Delta-9 desaturase): J4G78_03235, J4G78_14110.
Palmitoyl-CoA => Palmitoleoyl-CoA. Palmitoyl-CoA + 2 Ferrocytochrome b5 + Oxygen + 2 H+ <=> Palmitoleoyl-CoA + 2 Ferricytochrome b5 + 2 H2O (R12173, EC 1.14.19.1). Catalysed by stearoyl-CoA desaturase (Delta-9 desaturase): J4G78_03235, J4G78_14110.

Compounds on the reference map, across all species
Palmitoyl-CoA; Arachidonate; Hexadecanoic acid; Stearoyl-CoA; Oleoyl-CoA; (9Z)-Octadecenoic acid; Oleoyl-[acyl-carrier protein]; Octadecanoic acid; Linoleate; Eicosanoyl-CoA; Linoleoyl-CoA; Arachidonyl-CoA; gamma-Linolenoyl-CoA; Dihomo-gamma-linolenate; 8,11,14-Eicosatrienoyl-CoA; Octadecanoyl-[acyl-carrier protein]; Hexadecanoyl-[acp]; Icosanoic acid; (6Z,9Z,12Z)-Octadecatrienoic acid; (9Z,12Z,15Z)-Octadecatrienoic acid; (5Z,8Z,11Z,14Z,17Z)-Icosapentaenoic acid; (4Z,7Z,10Z,13Z,16Z,19Z)-Docosahexaenoic acid; Docosanoic acid; Erucic acid; Tetracosanoic acid; (15Z)-Tetracosenoic acid; Linoleoyl-[acyl-carrier protein]; alpha-Linolenoyl-ACP; (9Z,12Z,15Z)-Octadecatrienoyl-CoA; (6Z,9Z,12Z,15Z)-Octadecatetraenoyl-CoA; (8Z,11Z,14Z,17Z)-Icosatetraenoyl-CoA; (5Z,8Z,11Z,14Z,17Z)-Icosapentaenoyl-CoA; (7Z,10Z,13Z,16Z,19Z)-Docosapentaenoyl-CoA; (9Z,12Z,15Z,18Z,21Z)-Tetracosapentaenoyl-CoA; (6Z,9Z,12Z,15Z,18Z,21Z)-Tetracosahexaenoyl-CoA; (4Z,7Z,10Z,13Z,16Z,19Z)-Docosahexaenoyl-CoA; (7Z,10Z,13Z,16Z)-Docosatetraenoyl-CoA; (9Z,12Z,15Z,18Z)-Tetracosatetraenoyl-CoA; (6Z,9Z,12Z,15Z,18Z)-Tetracosapentaenoyl-CoA; (4Z,7Z,10Z,13Z,16Z)-Docosapentaenoyl-CoA; (11Z,14Z,17Z)-Icosatrienoyl-CoA; (11Z,14Z)-Icosadienoyl-CoA; (7Z,10Z,13Z,16Z,19Z)-Docosapentaenoic acid; Icosatrienoic acid; Icosadienoic acid; Icosenoic acid; Adrenic acid; Docosanoyl-CoA; Tetracosanoyl-CoA; Icosenoyl-CoA; Docosenoyl-CoA; Tetracosenoyl-CoA; (13Z,16Z)-Docosadienoic acid; (13Z,16Z)-Docosadienoyl-CoA; Ximenoyl-CoA; Palmitoleoyl-CoA; Cerotoyl-CoA; Montanoyl-CoA; (6Z,9Z)-Octadecadienoyl-CoA; (8Z,11Z)-Icosadienoyl-CoA; (5Z,8Z,11Z)-Icosatrienoyl-CoA; (7Z,10Z,13Z)-Docosatrienoyl-CoA; Sapienoyl-CoA; cis-Vaccenoyl-CoA; Paullinoyl-CoA; (11Z,14Z,17Z,20Z,23Z)-Hexacosapentaenoyl-CoA; (13Z,16Z,19Z,22Z,25Z)-Octacosapentaenoyl-CoA; (8Z,11Z,14Z,17Z,20Z,23Z)-Hexacosahexaenoyl-CoA; (10Z,13Z,16Z,19Z,22Z,25Z)-Octacosahexaenoyl-CoA; (11Z,14Z,17Z,20Z)-Hexacosatetraenoyl-CoA; (13Z,16Z,19Z,22Z)-Octacosatetraenoyl-CoA; (8Z,11Z,14Z,17Z,20Z)-Hexacosapentaenoyl-CoA; (10Z,13Z,16Z,19Z,22Z)-Octacosapentaenoyl-CoA; (6Z,9Z)-Hexadecadienoyl-CoA

This pathway is Biosynthesis of unsaturated fatty acids - Parasphingorhabdus cellanae.
KEGG pathway parj01040
Class: Metabolism > Lipid metabolism
